Organism: Oryza brachyantha
Source: MapMan bin assignment (PLAZA 5.0)

Genes assigned to this bin (4):
- LOC102699763 (inositol-tetrakisphosphate 1-kinase 3)
- LOC102706787 (inositol-tetrakisphosphate 1-kinase 5)
- LOC102709030 (inositol-tetrakisphosphate 1-kinase 1)
- LOC102711679 (inositol-tetrakisphosphate 1-kinase 2)

MapMan bin: Multi-process regulation > phosphatidylinositol and inositol phosphate system > biosynthesis > inositol phosphate kinase activities > inositol polyphosphate kinase (ITPK)
Identifier: 27.5.1.5.3
Parent bin: Multi-process regulation > phosphatidylinositol and inositol phosphate system > biosynthesis > inositol phosphate kinase activities
